A KEGG organism pathway
Organism: Paenibacillus psychroresistens (Prokaryotes > Bacteria > Bacilli > Paenibacillus)
Genes are placed on KEGG's reference pathway by orthology. The organism may not use every step.

[Genes]
  mfd (EHS13_01510): transcription-repair coupling factor [K03723; EC 5.6.2.4]
  uvrA (EHS13_15075): excinuclease ABC subunit UvrA [K03701]
  uvrA (EHS13_00760): excinuclease ABC subunit UvrA [K03701]
  uvrB (EHS13_00755): excinuclease ABC subunit UvrB [K03702]
  uvrC (EHS13_08635): excinuclease ABC subunit UvrC [K03703]
  EHS13_31190: ATP-dependent helicase [K03657; EC 5.6.2.4]
  EHS13_03950: DNA helicase UvrD [K03657; EC 5.6.2.4]
  EHS13_17990: helicase [K03657; EC 5.6.2.4]
  pcrA (EHS13_00930): DNA helicase PcrA [K03657; EC 5.6.2.4]
  EHS13_31935: helicase [K03657; EC 5.6.2.4]
  polA (EHS13_23160): DNA polymerase I [K02335; EC 2.7.7.7]
  ligA (EHS13_00935): NAD-dependent DNA ligase LigA [K01972; EC 6.5.1.2]
  EHS13_19740: DEAD/DEAH box helicase [K10843; EC 5.6.2.4]
  EHS13_31550: ATP-dependent DNA helicase [K10844; EC 5.6.2.3]

This pathway is Nucleotide excision repair - Paenibacillus psychroresistens.
KEGG pathway ppsc03420
Class: Genetic Information Processing > Replication and repair

Nucleotide excision repair (NER) is a mechanism to recognize and repair bulky DNA damage caused by compounds, environmental carcinogens, and exposure to UV-light. In humans hereditary defects in the NER pathway are linked to at least three diseases: xeroderma pigmentosum (XP), Cockayne syndrome (CS), and trichothiodystrophy (TTD). The repair of damaged DNA involves at least 30 polypeptides within two different sub-pathways of NER known as transcription-coupled repair (TCR-NER) and global genome repair (GGR-NER). TCR refers to the expedited repair of lesions located in the actively transcribed strand of genes by RNA polymerase II (RNAP II). In GGR-NER the first step of damage recognition involves XPC-hHR23B complex together with XPE complex (in prokaryotes, uvrAB complex). The following steps of GGR-NER and TCR-NER are similar.

[Related pathways]
  RNA polymerase
